Pathway: Mismatch repair - Microbacterium proteolyticum
KEGG pathway mprl03430
Organism: Microbacterium proteolyticum (Prokaryotes > Bacteria > Actinomycetota > Microbacterium)
The steps and any description are KEGG's general ones. This genome's genes are matched to them by orthology.
Only part of this genome's gene assignments is listed here.
Class: Genetic Information Processing > Replication and repair

Genes
* ligA (AB0870_09180): DNA ligase (NAD+) [K01972; EC 6.5.1.2]
* dnaE (AB0870_06420): DNA polymerase III subunit alpha [K02337; EC 2.7.7.7]
* dnaN (AB0870_00010): DNA polymerase III subunit beta [K02338; EC 2.7.7.7]
* AB0870_07175: exonuclease domain-containing protein [K02342; EC 2.7.7.7]
* xseA (AB0870_10525): exodeoxyribonuclease VII large subunit [K03601; EC 3.1.11.6]
